CTP biosynthesis via salvage pathway in Lachnellula cervina

Class: Pyrimidine metabolism. Proteins placed by automatic annotation (unreviewed entries).

Sub-pathway: CTP from cytidine
Step 1 of 3: uridine/cytidine kinase (EC 2.7.1.48). Genes: UCKL1 (LCER1_G008023, A0A7D8YMW1)
  cytidine + ATP = CMP + ADP + H(+) [RHEA:24674]
  uridine + ATP = UMP + ADP + H(+) [RHEA:16825]
